# Protein translocation > chloroplast > inner envelope TIC translocation system > TOC-TIC interconnecting protein (Tic236)

Organism: Carica papaya
Source: MapMan bin assignment (PLAZA 5.0)

Genes assigned to this bin (1):
- Cpa.g.sc91.7

Identifier: 23.1.3.7
Parent bin: Protein translocation > chloroplast > inner envelope TIC translocation system
